A KEGG organism pathway
Organism: Rosistilla carotiformis (Prokaryotes > Bacteria > Planctomycetota > Rosistilla)
Projected from a reference pathway through KEGG orthologs, so not all of it need apply to this organism.
Only part of this genome's gene assignments is listed here.

Reaction sequence 1:
1. Glycine + Lipoylprotein <=> [Protein]-S8-aminomethyldihydrolipoyllysine + CO2 (R03425, EC 1.4.4.2). Catalysed by glycine cleavage system P protein (glycine dehydrogenase): gcvP (Poly24_49420).
2. [Protein]-S8-aminomethyldihydrolipoyllysine + Tetrahydrofolate <=> Dihydrolipoylprotein + 5,10-Methylenetetrahydrofolate + Ammonia (R04125, EC 2.1.2.10). Catalysed by glycine cleavage system T protein (aminomethyltransferase): gcvT (Poly24_53710).
3. Dihydrolipoylprotein => Lipoylprotein. Dihydrolipoylprotein + NAD+ <=> Lipoylprotein + NADH + H+ (R03815, EC 1.8.1.4). Catalysed by dihydrolipoyl dehydrogenase: lpdA (Poly24_02450), lpd (Poly24_10610).
4. From the substrate of step 2: Glycine + Tetrahydrofolate => Ammonia + 5,10-Methylenetetrahydrofolate. Glycine + Tetrahydrofolate + NAD+ <=> 5,10-Methylenetetrahydrofolate + Ammonia + CO2 + NADH + H+ (R01221, EC 1.4.1.27). Catalysed by glycine cleavage system P protein (glycine dehydrogenase): gcvP; dihydrolipoyl dehydrogenase: lpdA, lpd; glycine cleavage system T protein (aminomethyltransferase): gcvT; glycine cleavage system H protein: gcvH_1 (Poly24_09340), gcvH_2 (Poly24_53720).

Reaction sequence 2 (genes listed for only part of it):
1. L-Aspartate => 4-Phospho-L-aspartate. ATP + L-Aspartate <=> ADP + 4-Phospho-L-aspartate (R00480, EC 2.7.2.4). Catalysed by aspartate kinase: lysC (Poly24_33340).
2. 4-Phospho-L-aspartate => L-Aspartate 4-semialdehyde. L-Aspartate 4-semialdehyde + Orthophosphate + NADP+ <=> 4-Phospho-L-aspartate + NADPH + H+ (R02291, EC 1.2.1.11). Catalysed by aspartate-semialdehyde dehydrogenase: asd (Poly24_05740).
3. L-Aspartate 4-semialdehyde <=> L-Homoserine. L-Homoserine + NAD+ <=> L-Aspartate 4-semialdehyde + NADH + H+ (R01773, EC 1.1.1.3). Catalysed by homoserine dehydrogenase: hom (Poly24_46710). Alternatively: L-Homoserine + NADP+ <=> L-Aspartate 4-semialdehyde + NADPH + H+ (R01775, EC 1.1.1.3). Catalysed by homoserine dehydrogenase: hom.
4. L-Homoserine => O-Phospho-L-homoserine. Reaction R01771.
5. O-Phospho-L-homoserine => L-Threonine. O-Phospho-L-homoserine + H2O <=> L-Threonine + Orthophosphate (R01466, EC 4.2.3.1). Catalysed by threonine synthase: thrC_1 (Poly24_04940), thrC_2 (Poly24_29440).

Reaction sequence 3 (genes listed for only part of it):
1. 3-Phospho-D-glycerate <=> 3-Phosphonooxypyruvate. 3-Phospho-D-glycerate + NAD+ <=> 3-Phosphonooxypyruvate + NADH + H+ (R01513, EC 1.1.1.95). Catalysed by D-3-phosphoglycerate dehydrogenase / 2-oxoglutarate reductase: serA_1 (Poly24_07140).
2. 3-Phosphonooxypyruvate <=> O-Phospho-L-serine. O-Phospho-L-serine + 2-Oxoglutarate <=> 3-Phosphonooxypyruvate + L-Glutamate (R04173, EC 2.6.1.52). Catalysed by phosphoserine aminotransferase: serC (Poly24_07150).
3. O-Phospho-L-serine => L-Serine. Reaction R00582.

Further reactions:
- Glycine <=> L-Serine. 5,10-Methylenetetrahydrofolate + Glycine + H2O <=> Tetrahydrofolate + L-Serine (R00945, EC 2.1.2.1). Catalysed by glycine hydroxymethyltransferase: glyA (Poly24_21790).
- L-Serine => Pyruvate. L-Serine <=> Pyruvate + Ammonia (R00220, EC 4.3.1.19). Catalysed by threonine dehydratase: ilvA (Poly24_55370).
- N(alpha)-Acetyl-L-2,4-diaminobutyrate => L-2,4-Diaminobutanoate. N(alpha)-Acetyl-L-2,4-diaminobutyrate + H2O <=> L-2,4-Diaminobutanoate + Acetate (R09801, EC 3.5.1.125). Catalysed by N2-acetyl-L-2,4-diaminobutanoate deacetylase: astE (Poly24_29420).
- (2S,3S)-2-Acetamido-3-hydroxy-4-aminobutyrate => 4-Amino-L-allothreonine. (2S,3S)-2-Acetamido-3-hydroxy-4-aminobutyrate + H2O <=> 4-Amino-L-allothreonine + Acetate (R13639, EC 3.5.1.125). Catalysed by N2-acetyl-L-2,4-diaminobutanoate deacetylase: astE.
- L-Threonine <=> Glycine. L-Threonine <=> Glycine + Acetaldehyde (R00751, EC 4.1.2.48). Catalysed by threonine aldolase: ltaA (Poly24_03050), ltaE (Poly24_35220).
- Glycine => Glyoxylate. Glycine + H2O + Oxygen <=> Glyoxylate + Ammonia + Hydrogen peroxide (R00366, EC 1.4.3.3). Catalysed by D-amino-acid oxidase: Poly24_18790.
- Glycine <=> Glyoxylate. Glycine + 2-Oxoglutarate <=> Glyoxylate + L-Glutamate (R00372, EC 2.6.1.44). Catalysed by alanine-glyoxylate transaminase / serine-glyoxylate transaminase / serine-pyruvate transaminase: pucG (Poly24_52870).
- Glycine <=> L-Allothreonine. L-Allothreonine <=> Glycine + Acetaldehyde (R06171, EC 4.1.2.48). Catalysed by threonine aldolase: ltaA, ltaE.
- L-Threonine => 2-Oxobutanoate. L-Threonine <=> 2-Oxobutanoate + Ammonia (R00996, EC 4.3.1.19). Catalysed by threonine dehydratase: ilvA.
- L-Serine <=> Hydroxypyruvate. L-Serine + Pyruvate <=> Hydroxypyruvate + L-Alanine (R00585, EC 2.6.1.51). Catalysed by alanine-glyoxylate transaminase / serine-glyoxylate transaminase / serine-pyruvate transaminase: pucG.
- L-Serine <=> Glycine. L-Serine + Glyoxylate <=> Hydroxypyruvate + Glycine (R00588, EC 2.6.1.45). Catalysed by alanine-glyoxylate transaminase / serine-glyoxylate transaminase / serine-pyruvate transaminase: pucG.
- L-Serine => Phosphatidylserine. CDP-diacylglycerol + L-Serine <=> CMP + Phosphatidylserine (R01800, EC 2.7.8.8). Catalysed by CDP-diacylglycerol---serine O-phosphatidyltransferase: pgsA_2 (Poly24_46690).
- L-Serine => L-Tryptophan. L-Serine + Indoleglycerol phosphate <=> L-Tryptophan + D-Glyceraldehyde 3-phosphate + H2O (R02722, EC 4.2.1.20). Catalysed by tryptophan synthase alpha chain: trpA (Poly24_15870); tryptophan synthase beta chain: trpB (Poly24_15880).
- D-Glycerate => 2-Phospho-D-glycerate. D-Glycerate + ATP <=> 2-Phospho-D-glycerate + ADP (R08572, EC 2.7.1.165). Catalysed by glycerate 2-kinase: ttuD (Poly24_21520).
- 2-Phospho-D-glycerate <=> 3-Phospho-D-glycerate (R01518, EC 5.4.2.11, 5.4.2.12). Catalysed by 2,3-bisphosphoglycerate-dependent phosphoglycerate mutase: Poly24_18470; 2,3-bisphosphoglycerate-independent phosphoglycerate mutase: gpmI (Poly24_51780); 2,3-bisphosphoglycerate-independent phosphoglycerate mutase: Poly24_33330.

Name of this pathway: Glycine, serine and threonine metabolism - Rosistilla carotiformis
KEGG pathway rcf00260
Class: Metabolism > Amino acid metabolism

Modules complete in this genome:
- Glycine cleavage system (M00621)
